Phenylacetate degradation in Aminipila luticellarii

Class: Aromatic compound metabolism. Proteins placed by automatic annotation (unreviewed entries).

Member: phenylacetate--CoA ligase (EC 6.2.1.30). Genes: EQM06_07705 (A0A410PW10)
  2-phenylacetate + ATP + CoA = phenylacetyl-CoA + AMP + diphosphate [RHEA:20956]
